AGORA2 Klebsiella oxytoca JKo3: Fatty acid synthesis (part 2 of 2)
Organism: Klebsiella oxytoca JKo3
119 reactions and 21 genes.
Reactions are grouped by the subsystem they have in other AGORA2 strains.

53. 4-methyl-3-hydroxy-hexanoyl-ACP hydro-lyase (3HAD4M6), EC 4.2.1.59
   4-methyl-3-hydroxy-hexanoyl-ACP -> 4-methyl-trans-hex-2-enoyl-ACP + H2O  (cytoplasm)

54. 4-methyl-trans-hex-2-enoyl-ACPNAD+ oxidoreductase (A-specific) (EAR4M6x), EC 1.3.1.9
   4-methyl-trans-hex-2-enoyl-ACP + H+ + NADH -> 4-methyl-hexanoyl-ACP + NAD+  (cytoplasm)
   Genes: Klebsiella_oxytoca_JKo3__.RAST.CDS.2361

55. 4-methyl-hexanoyl-ACPmalonyl-[acyl-carrier-protein] C-acyltransferase (decarboxylating) (3OAS4M6), EC 2.3.1.41
   4-methyl-hexanoyl-ACP + H+ + Malonyl-[acyl-carrier protein] -> 6-methyl-3-oxo-octanoyl-ACP + acyl carrier protein + CO2  (cytoplasm)
   Genes: (Klebsiella_oxytoca_JKo3__.RAST.CDS.1053 or Klebsiella_oxytoca_JKo3__.RAST.CDS.2177 or Klebsiella_oxytoca_JKo3__.RAST.CDS.1049 or Klebsiella_oxytoca_JKo3__.RAST.CDS.4614) and Klebsiella_oxytoca_JKo3__.RAST.CDS.2173

56. 6-methyl-3-oxo-octanoyl-ACPNADP+ oxidoreductase (3OAR6M8), EC 1.1.1.100
   6-methyl-3-oxo-octanoyl-ACP + H+ + NADPH <-> 6-methyl-3-hydroxy-octanoyl-ACP + NADP+  (cytoplasm)
   Genes: Klebsiella_oxytoca_JKo3__.RAST.CDS.4853 or Klebsiella_oxytoca_JKo3__.RAST.CDS.1752 or Klebsiella_oxytoca_JKo3__.RAST.CDS.4611 or Klebsiella_oxytoca_JKo3__.RAST.CDS.3298 or Klebsiella_oxytoca_JKo3__.RAST.CDS.1501 or Klebsiella_oxytoca_JKo3__.RAST.CDS.2175 or Klebsiella_oxytoca_JKo3__.RAST.CDS.1448 or Klebsiella_oxytoca_JKo3__.RAST.CDS.2955 or Klebsiella_oxytoca_JKo3__.RAST.CDS.3132 or Klebsiella_oxytoca_JKo3__.RAST.CDS.2014

57. 6-methyl-3-hydroxy-octanoyl-ACP hydro-lyase (3HAD6M8), EC 4.2.1.59
   6-methyl-3-hydroxy-octanoyl-ACP -> 6-methyl-trans-oct-2-enoyl-ACP + H2O  (cytoplasm)

58. 6-methyl-trans-oct-2-enoyl-ACPNAD+ oxidoreductase (A-specific) (EAR6M8x), EC 1.3.1.9
   6-methyl-trans-oct-2-enoyl-ACP + H+ + NADH -> 6-methyl-octanoyl-ACP + NAD+  (cytoplasm)
   Genes: Klebsiella_oxytoca_JKo3__.RAST.CDS.2361

59. 6-methyl-octanoyl-ACPmalonyl-[acyl-carrier-protein] C-acyltransferase (decarboxylating) (3OAS6M8), EC 2.3.1.41
   6-methyl-octanoyl-ACP + H+ + Malonyl-[acyl-carrier protein] -> 8-methyl-3-oxo-decanoyl-ACP + acyl carrier protein + CO2  (cytoplasm)
   Genes: Klebsiella_oxytoca_JKo3__.RAST.CDS.2173 and (Klebsiella_oxytoca_JKo3__.RAST.CDS.1053 or Klebsiella_oxytoca_JKo3__.RAST.CDS.2177 or Klebsiella_oxytoca_JKo3__.RAST.CDS.1049 or Klebsiella_oxytoca_JKo3__.RAST.CDS.4614)

60. 8-methyl-3-oxo-decanoyl-ACPNADP+ oxidoreductase (3OAR8M10), EC 1.1.1.100
   8-methyl-3-oxo-decanoyl-ACP + H+ + NADPH <-> 8-methyl-3-hydroxy-decanoyl-ACP + NADP+  (cytoplasm)
   Genes: Klebsiella_oxytoca_JKo3__.RAST.CDS.4853 or Klebsiella_oxytoca_JKo3__.RAST.CDS.1752 or Klebsiella_oxytoca_JKo3__.RAST.CDS.4611 or Klebsiella_oxytoca_JKo3__.RAST.CDS.3298 or Klebsiella_oxytoca_JKo3__.RAST.CDS.1501 or Klebsiella_oxytoca_JKo3__.RAST.CDS.2175 or Klebsiella_oxytoca_JKo3__.RAST.CDS.1448 or Klebsiella_oxytoca_JKo3__.RAST.CDS.3132 or Klebsiella_oxytoca_JKo3__.RAST.CDS.2014 or Klebsiella_oxytoca_JKo3__.RAST.CDS.2955

61. 8-methyl-3-hydroxy-decanoyl-ACP hydro-lyase (3HAD8M10), EC 4.2.1.59
   8-methyl-3-hydroxy-decanoyl-ACP -> 8-methyl-trans-dec-2-enoyl-ACP + H2O  (cytoplasm)

62. 8-methyl-trans-dec-2-enoyl-ACPNAD+ oxidoreductase (A-specific) (EAR8M10x), EC 1.3.1.9
   8-methyl-trans-dec-2-enoyl-ACP + H+ + NADH -> 8-methyl-decanoyl-ACP + NAD+  (cytoplasm)
   Genes: Klebsiella_oxytoca_JKo3__.RAST.CDS.2361

63. 8-methyl-decanoyl-ACPmalonyl-[acyl-carrier-protein] C-acyltransferase (decarboxylating) (3OAS8M10), EC 2.3.1.41
   8-methyl-decanoyl-ACP + H+ + Malonyl-[acyl-carrier protein] -> 10-methyl-3-oxo-dodecanoyl-ACP + acyl carrier protein + CO2  (cytoplasm)
   Genes: (Klebsiella_oxytoca_JKo3__.RAST.CDS.2177 or Klebsiella_oxytoca_JKo3__.RAST.CDS.1053 or Klebsiella_oxytoca_JKo3__.RAST.CDS.1049 or Klebsiella_oxytoca_JKo3__.RAST.CDS.4614) and Klebsiella_oxytoca_JKo3__.RAST.CDS.2173

64. 10-methyl-3-oxo-dodecanoyl-ACPNADP+ oxidoreductase (3OAR10M12), EC 1.1.1.100
   10-methyl-3-oxo-dodecanoyl-ACP + H+ + NADPH <-> 10-methyl-3-hydroxy-dodecanoyl-ACP + NADP+  (cytoplasm)
   Genes: Klebsiella_oxytoca_JKo3__.RAST.CDS.3298 or Klebsiella_oxytoca_JKo3__.RAST.CDS.4611 or Klebsiella_oxytoca_JKo3__.RAST.CDS.1752 or Klebsiella_oxytoca_JKo3__.RAST.CDS.4853 or Klebsiella_oxytoca_JKo3__.RAST.CDS.2955 or Klebsiella_oxytoca_JKo3__.RAST.CDS.3132 or Klebsiella_oxytoca_JKo3__.RAST.CDS.2014 or Klebsiella_oxytoca_JKo3__.RAST.CDS.1448 or Klebsiella_oxytoca_JKo3__.RAST.CDS.1501 or Klebsiella_oxytoca_JKo3__.RAST.CDS.2175

65. 10-methyl-3-hydroxy-dodecanoyl-ACP hydro-lyase (3HAD10M12), EC 4.2.1.59
   10-methyl-3-hydroxy-dodecanoyl-ACP -> 10-methyl-trans-dodec-2-enoyl-ACP + H2O  (cytoplasm)

66. 10-methyl-trans-dodec-2-enoyl-ACPNAD+ oxidoreductase (A-specific) (EAR10M12x), EC 1.3.1.9
   10-methyl-trans-dodec-2-enoyl-ACP + H+ + NADH -> 10-methyl-dodecanoyl-ACP + NAD+  (cytoplasm)
   Genes: Klebsiella_oxytoca_JKo3__.RAST.CDS.2361

67. 4-methyl-pentanoyl-ACPmalonyl-[acyl-carrier-protein] C-acyltransferase (decarboxylating) (3OAS4M5), EC 2.3.1.41
   4-methyl-pentanoyl-ACP + H+ + Malonyl-[acyl-carrier protein] -> 6-methyl-3-oxo-heptanoyl-ACP + acyl carrier protein + CO2  (cytoplasm)
   Genes: (Klebsiella_oxytoca_JKo3__.RAST.CDS.1049 or Klebsiella_oxytoca_JKo3__.RAST.CDS.1053 or Klebsiella_oxytoca_JKo3__.RAST.CDS.2177 or Klebsiella_oxytoca_JKo3__.RAST.CDS.4614) and Klebsiella_oxytoca_JKo3__.RAST.CDS.2173

68. 6-methyl-3-oxo-heptanoyl-ACPNADP+ oxidoreductase (3OAR6M7), EC 1.1.1.100
   6-methyl-3-oxo-heptanoyl-ACP + H+ + NADPH <-> 6-methyl-3-hydroxy-heptanoyl-ACP + NADP+  (cytoplasm)
   Genes: Klebsiella_oxytoca_JKo3__.RAST.CDS.1448 or Klebsiella_oxytoca_JKo3__.RAST.CDS.1501 or Klebsiella_oxytoca_JKo3__.RAST.CDS.2175 or Klebsiella_oxytoca_JKo3__.RAST.CDS.2955 or Klebsiella_oxytoca_JKo3__.RAST.CDS.3132 or Klebsiella_oxytoca_JKo3__.RAST.CDS.2014 or Klebsiella_oxytoca_JKo3__.RAST.CDS.1752 or Klebsiella_oxytoca_JKo3__.RAST.CDS.4853 or Klebsiella_oxytoca_JKo3__.RAST.CDS.3298 or Klebsiella_oxytoca_JKo3__.RAST.CDS.4611

69. 3-oxoacyl-[acyl-carrier-protein] synthase (n-C6:0) (3OAS60), EC 2.3.1.41
   Butyryl-ACP (n-C4:0ACP) + H+ + Malonyl-[acyl-carrier protein] -> 3-Oxohexanoyl-[acyl-carrier protein] + acyl carrier protein + CO2  (cytoplasm)
   Genes: (Klebsiella_oxytoca_JKo3__.RAST.CDS.2173 and (Klebsiella_oxytoca_JKo3__.RAST.CDS.2177 or Klebsiella_oxytoca_JKo3__.RAST.CDS.1053 or Klebsiella_oxytoca_JKo3__.RAST.CDS.1049 or Klebsiella_oxytoca_JKo3__.RAST.CDS.4614)) or Klebsiella_oxytoca_JKo3__.RAST.CDS.4254

70. 3-oxoacyl-[acyl-carrier-protein] reductase (n-C6:0) (3OAR60), EC 1.1.1.100
   3-Oxohexanoyl-[acyl-carrier protein] + H+ + NADPH <-> (R)-3-Hydroxyhexanoyl-[acyl-carrier protein] + NADP+  (cytoplasm)
   Genes: Klebsiella_oxytoca_JKo3__.RAST.CDS.4611 or Klebsiella_oxytoca_JKo3__.RAST.CDS.3298 or Klebsiella_oxytoca_JKo3__.RAST.CDS.4853 or Klebsiella_oxytoca_JKo3__.RAST.CDS.1752 or Klebsiella_oxytoca_JKo3__.RAST.CDS.2014 or Klebsiella_oxytoca_JKo3__.RAST.CDS.2955 or Klebsiella_oxytoca_JKo3__.RAST.CDS.3132 or Klebsiella_oxytoca_JKo3__.RAST.CDS.2175 or Klebsiella_oxytoca_JKo3__.RAST.CDS.1501 or Klebsiella_oxytoca_JKo3__.RAST.CDS.1448

71. 6-methyl-heptanoyl-ACPmalonyl-[acyl-carrier-protein] C-acyltransferase (decarboxylating) (3OAS6M7), EC 2.3.1.41
   6-methyl-heptanoyl-ACP + H+ + Malonyl-[acyl-carrier protein] -> 8-methyl-3-oxo-nonanoyl-ACP + acyl carrier protein + CO2  (cytoplasm)
   Genes: (Klebsiella_oxytoca_JKo3__.RAST.CDS.4614 or Klebsiella_oxytoca_JKo3__.RAST.CDS.1053 or Klebsiella_oxytoca_JKo3__.RAST.CDS.2177 or Klebsiella_oxytoca_JKo3__.RAST.CDS.1049) and Klebsiella_oxytoca_JKo3__.RAST.CDS.2173

72. 8-methyl-3-oxo-nonanoyl-ACPNADP+ oxidoreductase (3OAR8M9), EC 1.1.1.100
   8-methyl-3-oxo-nonanoyl-ACP + H+ + NADPH <-> 8-methyl-3-hydroxy-nonanoyl-ACP + NADP+  (cytoplasm)
   Genes: Klebsiella_oxytoca_JKo3__.RAST.CDS.4853 or Klebsiella_oxytoca_JKo3__.RAST.CDS.1752 or Klebsiella_oxytoca_JKo3__.RAST.CDS.4611 or Klebsiella_oxytoca_JKo3__.RAST.CDS.3298 or Klebsiella_oxytoca_JKo3__.RAST.CDS.1501 or Klebsiella_oxytoca_JKo3__.RAST.CDS.2175 or Klebsiella_oxytoca_JKo3__.RAST.CDS.1448 or Klebsiella_oxytoca_JKo3__.RAST.CDS.2014 or Klebsiella_oxytoca_JKo3__.RAST.CDS.3132 or Klebsiella_oxytoca_JKo3__.RAST.CDS.2955

73. 3-oxoacyl-[acyl-carrier-protein] synthase (n-C8:0) (3OAS80), EC 2.3.1.41
   H+ + Hexanoyl-ACP (n-C6:0ACP) + Malonyl-[acyl-carrier protein] -> 3-Oxooctanoyl-[acyl-carrier protein] + acyl carrier protein + CO2  (cytoplasm)
   Genes: ((Klebsiella_oxytoca_JKo3__.RAST.CDS.4614 or Klebsiella_oxytoca_JKo3__.RAST.CDS.1053 or Klebsiella_oxytoca_JKo3__.RAST.CDS.2177 or Klebsiella_oxytoca_JKo3__.RAST.CDS.1049) and Klebsiella_oxytoca_JKo3__.RAST.CDS.2173) or Klebsiella_oxytoca_JKo3__.RAST.CDS.4254

74. 3-oxoacyl-[acyl-carrier-protein] reductase (n-C8:0) (3OAR80), EC 1.1.1.100
   3-Oxooctanoyl-[acyl-carrier protein] + H+ + NADPH <-> (R)-3-Hydroxyoctanoyl-[acyl-carrier protein] + NADP+  (cytoplasm)
   Genes: Klebsiella_oxytoca_JKo3__.RAST.CDS.4611 or Klebsiella_oxytoca_JKo3__.RAST.CDS.3298 or Klebsiella_oxytoca_JKo3__.RAST.CDS.4853 or Klebsiella_oxytoca_JKo3__.RAST.CDS.1752 or Klebsiella_oxytoca_JKo3__.RAST.CDS.3132 or Klebsiella_oxytoca_JKo3__.RAST.CDS.2014 or Klebsiella_oxytoca_JKo3__.RAST.CDS.2955 or Klebsiella_oxytoca_JKo3__.RAST.CDS.1501 or Klebsiella_oxytoca_JKo3__.RAST.CDS.2175 or Klebsiella_oxytoca_JKo3__.RAST.CDS.1448

75. 8-methyl-nonanoyl-ACPmalonyl-[acyl-carrier-protein] C-acyltransferase (decarboxylating) (3OAS8M9), EC 2.3.1.41
   8-methyl-nonanoyl-ACP + H+ + Malonyl-[acyl-carrier protein] -> 10-methyl-3-oxo-undecanoyl-ACP + acyl carrier protein + CO2  (cytoplasm)
   Genes: Klebsiella_oxytoca_JKo3__.RAST.CDS.2173 and (Klebsiella_oxytoca_JKo3__.RAST.CDS.4614 or Klebsiella_oxytoca_JKo3__.RAST.CDS.1049 or Klebsiella_oxytoca_JKo3__.RAST.CDS.1053 or Klebsiella_oxytoca_JKo3__.RAST.CDS.2177)

76. 10-methyl-3-oxo-undecanoyl-ACPNADP+ oxidoreductase (3OAR10M11), EC 1.1.1.100
   10-methyl-3-oxo-undecanoyl-ACP + H+ + NADPH <-> 10-methyl-3-hydroxy-undecanoyl-ACP + NADP+  (cytoplasm)
   Genes: Klebsiella_oxytoca_JKo3__.RAST.CDS.4853 or Klebsiella_oxytoca_JKo3__.RAST.CDS.1752 or Klebsiella_oxytoca_JKo3__.RAST.CDS.4611 or Klebsiella_oxytoca_JKo3__.RAST.CDS.3298 or Klebsiella_oxytoca_JKo3__.RAST.CDS.2175 or Klebsiella_oxytoca_JKo3__.RAST.CDS.1501 or Klebsiella_oxytoca_JKo3__.RAST.CDS.1448 or Klebsiella_oxytoca_JKo3__.RAST.CDS.2955 or Klebsiella_oxytoca_JKo3__.RAST.CDS.2014 or Klebsiella_oxytoca_JKo3__.RAST.CDS.3132

77. beta-ketoacyl-ACP synthase (KAS14), EC 2.3.1.41
   Acetyl-ACP + H+ + Malonyl-[acyl-carrier protein] -> acyl carrier protein + Acetoacetyl-ACP + CO2  (cytoplasm)
   Genes: ((Klebsiella_oxytoca_JKo3__.RAST.CDS.1049 or Klebsiella_oxytoca_JKo3__.RAST.CDS.2177 or Klebsiella_oxytoca_JKo3__.RAST.CDS.1053 or Klebsiella_oxytoca_JKo3__.RAST.CDS.4614) and Klebsiella_oxytoca_JKo3__.RAST.CDS.2173) or Klebsiella_oxytoca_JKo3__.RAST.CDS.4254

78. 3-oxoacyl-[acyl-carrier-protein] reductase (n-C4:0) (3OAR40), EC 1.1.1.100
   Acetoacetyl-ACP + H+ + NADPH <-> (3R)-3-Hydroxyacyl-[acyl-carrier protein] + NADP+  (cytoplasm)
   Genes: Klebsiella_oxytoca_JKo3__.RAST.CDS.1448 or Klebsiella_oxytoca_JKo3__.RAST.CDS.1501 or Klebsiella_oxytoca_JKo3__.RAST.CDS.2175 or Klebsiella_oxytoca_JKo3__.RAST.CDS.3132 or Klebsiella_oxytoca_JKo3__.RAST.CDS.2955 or Klebsiella_oxytoca_JKo3__.RAST.CDS.2014 or Klebsiella_oxytoca_JKo3__.RAST.CDS.1752 or Klebsiella_oxytoca_JKo3__.RAST.CDS.4853 or Klebsiella_oxytoca_JKo3__.RAST.CDS.3298 or Klebsiella_oxytoca_JKo3__.RAST.CDS.4611

79. 10-methyl-trans-undec-2-enoyl-ACPNAD+ oxidoreductase (A-specific) (EAR10M11x), EC 1.3.1.9
   10-methyl-trans-undec-2-enoyl-ACP + H+ + NADH -> 10-methyl-undecanoyl-ACP + NAD+  (cytoplasm)
   Genes: Klebsiella_oxytoca_JKo3__.RAST.CDS.2361

80. enoyl-[acyl-carrier-protein] reductase (NADH) (n-C12:0) (EAR120x), EC 1.3.1.9
   H+ + NADH + trans-Dodec-2-enoyl-[acyl-carrier protein] -> Dodecanoyl-ACP (n-C12:0ACP) + NAD+  (cytoplasm)
   Genes: Klebsiella_oxytoca_JKo3__.RAST.CDS.2361

81. 12-methyl-trans-tridec-2-enoyl-ACPNAD+ oxidoreductase (A-specific) (EAR12M13x), EC 1.3.1.9
   12-methyl-trans-tridec-2-enoyl-ACP + H+ + NADH -> 12-methyl-tridecanoyl-ACP + NAD+  (cytoplasm)
   Genes: Klebsiella_oxytoca_JKo3__.RAST.CDS.2361

82. enoyl-[acyl-carrier-protein] reductase (NADH) (n-C14:0) (EAR140x), EC 1.3.1.9
   H+ + NADH + trans-Tetradec-2-enoyl-[acyl-carrier protein] -> Myristoyl-ACP (n-C14:0ACP) + NAD+  (cytoplasm)
   Genes: Klebsiella_oxytoca_JKo3__.RAST.CDS.2361

83. 14-methyl-trans-pentadec-2-enoyl-ACPNAD+ oxidoreductase (A-specific) (EAR14M15x), EC 1.3.1.9
   14-methyl-trans-pentadec-2-enoyl-ACP + H+ + NADH -> 14-methyl-pentadecanoyl-ACP + NAD+  (cytoplasm)
   Genes: Klebsiella_oxytoca_JKo3__.RAST.CDS.2361

84. enoyl-[acyl-carrier-protein] reductase (NADH) (n-C16:0) (EAR160x), EC 1.3.1.9
   H+ + NADH + trans-Hexadec-2-enoyl-[acyl-carrier protein] -> NAD+ + Palmitoyl-ACP (n-C16:0ACP)  (cytoplasm)
   Genes: Klebsiella_oxytoca_JKo3__.RAST.CDS.2361

85. enoyl-[acyl-carrier-protein] reductase (NADH) (n-C18:0) (EAR180x), EC 1.3.1.9
   H+ + NADH + trans-octadec-2-enoyl-[acyl-carrier protein] -> NAD+ + Octadecanoyl-ACP (n-C18:0ACP)  (cytoplasm)
   Genes: Klebsiella_oxytoca_JKo3__.RAST.CDS.2361

86. enoyl-[acyl-carrier-protein] reductase (NADH) (n-C4:0) (EAR40x), EC 1.3.1.9
   But-2-enoyl-[acyl-carrier protein] + H+ + NADH -> Butyryl-ACP (n-C4:0ACP) + NAD+  (cytoplasm)
   Genes: Klebsiella_oxytoca_JKo3__.RAST.CDS.2361

87. 4-methyl-trans-pent-2-enoyl-ACPNAD+ oxidoreductase (A-specific) (EAR4M5x), EC 1.3.1.9
   4-methyl-trans-pent-2-enoyl-ACP + H+ + NADH -> 4-methyl-pentanoyl-ACP + NAD+  (cytoplasm)
   Genes: Klebsiella_oxytoca_JKo3__.RAST.CDS.2361

88. enoyl-[acyl-carrier-protein] reductase (NADH) (n-C6:0) (EAR60x), EC 1.3.1.9
   H+ + NADH + trans-Hex-2-enoyl-[acyl-carrier protein] -> Hexanoyl-ACP (n-C6:0ACP) + NAD+  (cytoplasm)
   Genes: Klebsiella_oxytoca_JKo3__.RAST.CDS.2361

89. 6-methyl-trans-hept-2-enoyl-ACPNAD+ oxidoreductase (A-specific) (EAR6M7x), EC 1.3.1.9
   6-methyl-trans-hept-2-enoyl-ACP + H+ + NADH -> 6-methyl-heptanoyl-ACP + NAD+  (cytoplasm)
   Genes: Klebsiella_oxytoca_JKo3__.RAST.CDS.2361

90. enoyl-[acyl-carrier-protein] reductase (NADH) (n-C8:0) (EAR80x), EC 1.3.1.9
   H+ + NADH + trans-Oct-2-enoyl-[acyl-carrier protein] -> NAD+ + Octanoyl-ACP (n-C8:0ACP)  (cytoplasm)
   Genes: Klebsiella_oxytoca_JKo3__.RAST.CDS.2361

91. 8-methyl-trans-non-2-enoyl-ACPNAD+ oxidoreductase (A-specific) (EAR8M9x), EC 1.3.1.9
   8-methyl-trans-non-2-enoyl-ACP + H+ + NADH -> 8-methyl-nonanoyl-ACP + NAD+  (cytoplasm)
   Genes: Klebsiella_oxytoca_JKo3__.RAST.CDS.2361

92. 3-hydroxyacyl-CoA dehydratase (3-hydroxyisobutyryl-CoA) (ECOAH12), EC 4.2.1.17
   2-Methylprop-2-enoyl-CoA + H2O -> (S)-3-Hydroxyisobutyryl-CoA  (cytoplasm)
   Genes: Klebsiella_oxytoca_JKo3__.RAST.CDS.4264 or Klebsiella_oxytoca_JKo3__.RAST.CDS.198

93. 2-Methylprop-2-enoyl-CoA (2-Methylbut-2-enoyl-CoA) (ECOAH9), EC 4.2.1.17
   2-methylcrotonoyl-CoA(4-) + H2O <-> (2S,3S)-3-hydroxy-2-methylbutanoyl-CoA(4-)  (cytoplasm)
   Genes: Klebsiella_oxytoca_JKo3__.RAST.CDS.4264 or Klebsiella_oxytoca_JKo3__.RAST.CDS.198

94. 3-hydroxyacyl-CoA dehydrogenase (2-Methylacetoacetyl-CoA) (HACD9), EC 1.1.1.35
   (2S,3S)-3-hydroxy-2-methylbutanoyl-CoA(4-) + NAD+ <-> 2-methylacetoacetyl-CoA(4-) + H+ + NADH  (cytoplasm)
   Genes: unknown gene and (Klebsiella_oxytoca_JKo3__.RAST.CDS.198 or Klebsiella_oxytoca_JKo3__.RAST.CDS.4264)

95. Fatty-Acid- Coenzyme A Ligase (Tetradecanoate) (FACOAL140i), EC 6.2.1.3
   ATP + CoA + tetradecanoate (n-C14:0) -> AMP + Diphosphate + Tetradecanoyl-CoA (n-C14:0CoA)  (cytoplasm)
   Genes: Klebsiella_oxytoca_JKo3__.RAST.CDS.3546 or Klebsiella_oxytoca_JKo3__.RAST.CDS.4851

96. C160 Fatty Acid Activation (FACOAL160i), EC 6.2.1.3
   ATP + CoA + Hexadecanoate (n-C16:0) -> AMP + Palmitoyl-CoA (n-C16:0CoA) + Diphosphate  (cytoplasm)
   Genes: Klebsiella_oxytoca_JKo3__.RAST.CDS.3546 or Klebsiella_oxytoca_JKo3__.RAST.CDS.4851

97. Fatty-Acid- Coenzyme A Ligase (Hexadecenoate) (FACOAL161)
   ATP + CoA + Hexadecenoate (n-C16:1) <-> AMP + Hexadecenoyl-CoA (n-C16:1CoA) + Diphosphate  (cytoplasm)
   Genes: Klebsiella_oxytoca_JKo3__.RAST.CDS.4851 or Klebsiella_oxytoca_JKo3__.RAST.CDS.3546

98. C180 Fatty Acid Activation (FACOAL180i), EC 6.2.1.3
   ATP + CoA + octadecanoate (n-C18:0) -> AMP + Diphosphate + Stearoyl-CoA (n-C18:0CoA)  (cytoplasm)
   Genes: Klebsiella_oxytoca_JKo3__.RAST.CDS.3546 or Klebsiella_oxytoca_JKo3__.RAST.CDS.4851

99. C181 Fatty Acid Activation (FACOAL181i), EC 6.2.1.3
   ATP + CoA + octadecenoate (n-C18:1) -> AMP + Octadecenoyl-CoA (n-C18:1CoA) + Diphosphate  (cytoplasm)
   Genes: Klebsiella_oxytoca_JKo3__.RAST.CDS.3546 or Klebsiella_oxytoca_JKo3__.RAST.CDS.4851

100. fatty-acid--CoA ligase (ANTEISO15) (FACOALAI15), EC 6.2.1.3
   ATP + CoA + Fatty acid (Anteiso-C15:0) <-> fa4coa,Anteiso-C15:0 CoA Anteisopentadecanoyl-CoA + AMP + Diphosphate  (cytoplasm)
   Genes: Klebsiella_oxytoca_JKo3__.RAST.CDS.4851 or Klebsiella_oxytoca_JKo3__.RAST.CDS.3546

101. fatty-acid--CoA ligase (ANTEISO17) (FACOALAI17), EC 6.2.1.3
   ATP + CoA + Fatty acid (Anteiso-C17:0) <-> fa12coa,Anteiso-C17:0 CoA Anteisoheptadecanoyl-CoA + AMP + Diphosphate  (cytoplasm)
   Genes: Klebsiella_oxytoca_JKo3__.RAST.CDS.3546 or Klebsiella_oxytoca_JKo3__.RAST.CDS.4851

102. fatty-acid--CoA ligase (ISO14) (FACOALI14), EC 6.2.1.3
   ATP + CoA + Fatty acid (Iso-C14:0) <-> AMP + fa1coa,Iso-C14:0 CoA Isotetradecanoyl-CoA + Diphosphate  (cytoplasm)
   Genes: Klebsiella_oxytoca_JKo3__.RAST.CDS.4851 or Klebsiella_oxytoca_JKo3__.RAST.CDS.3546

103. fatty-acid--CoA ligase (ISO15) (FACOALI15), EC 6.2.1.3
   ATP + CoA + Fatty acid (Iso-C15:0) <-> AMP + fa3coa,Iso-C15:0 CoA Isopentadecanoyl-CoA + Diphosphate  (cytoplasm)
   Genes: Klebsiella_oxytoca_JKo3__.RAST.CDS.4851 or Klebsiella_oxytoca_JKo3__.RAST.CDS.3546

104. fatty-acid--CoA ligase (ISO16) (FACOALI16), EC 6.2.1.3
   ATP + CoA + Fatty acid (iso-C16:0) <-> AMP + fa6coa,Iso-C16:0 CoA Isohexadecanoyl-CoA + Diphosphate  (cytoplasm)
   Genes: Klebsiella_oxytoca_JKo3__.RAST.CDS.4851 or Klebsiella_oxytoca_JKo3__.RAST.CDS.3546

105. fatty-acid--CoA ligase (ISO17) (FACOALI17), EC 6.2.1.3
   ATP + CoA + Fatty acid (Iso-C17:0) <-> AMP + fa11coa, Iso-C17:0 CoA Isoheptadecanoyl-CoA + Diphosphate  (cytoplasm)
   Genes: Klebsiella_oxytoca_JKo3__.RAST.CDS.3546 or Klebsiella_oxytoca_JKo3__.RAST.CDS.4851

106. 3-hydroxyacyl-CoA dehydrogenase (acetoacetyl-CoA) (HACD1), EC 1.1.1.35
   Acetoacetyl-CoA + H+ + NADH <-> (S)-3-hydroxybutanoyl-CoA(4-) + NAD+  (cytoplasm)
   Genes: unknown gene and (Klebsiella_oxytoca_JKo3__.RAST.CDS.198 or Klebsiella_oxytoca_JKo3__.RAST.CDS.4264)

107. 3-hydroxyacyl-CoA dehydratase (3-hydroxybutanoyl-CoA) (ECOAH1), EC 4.2.1.17
   (S)-3-hydroxybutanoyl-CoA(4-) <-> crotonoyl-CoA(4-) + H2O  (cytoplasm)
   Genes: Klebsiella_oxytoca_JKo3__.RAST.CDS.198 or Klebsiella_oxytoca_JKo3__.RAST.CDS.4264

108. 3-hydroxyacyl-CoA dehydrogenase (3-oxohexanoyl-CoA) (HACD2), EC 1.1.1.35
   3-Oxohexanoyl-CoA + H+ + NADH <-> (S)-3-Hydroxyhexanoyl-CoA + NAD+  (cytoplasm)
   Genes: (Klebsiella_oxytoca_JKo3__.RAST.CDS.198 or Klebsiella_oxytoca_JKo3__.RAST.CDS.4264) and unknown gene

109. 3-hydroxyacyl-CoA dehydrogenase (3-oxooctanoyl-CoA) (HACD3), EC 1.1.1.35
   3-Oxooctanoyl-CoA + H+ + NADH <-> (S)-3-Hydroxyoctanoyl-CoA + NAD+  (cytoplasm)
   Genes: (Klebsiella_oxytoca_JKo3__.RAST.CDS.198 or Klebsiella_oxytoca_JKo3__.RAST.CDS.4264) and unknown gene

110. 3-hydroxyacyl-CoA dehydratase (3-hydroxyoctanoyl-CoA) (ECOAH3), EC 4.2.1.17
   (S)-3-Hydroxyoctanoyl-CoA <-> H2O + trans-Oct-2-enoyl-CoA  (cytoplasm)
   Genes: Klebsiella_oxytoca_JKo3__.RAST.CDS.198 or Klebsiella_oxytoca_JKo3__.RAST.CDS.4264

111. 3-hydroxyacyl-CoA dehydrogenase (3-oxodecanoyl-CoA) (HACD4), EC 1.1.1.35
   3-Oxodecanoyl-CoA + H+ + NADH <-> (S)-3-Hydroxydecanoyl-CoA + NAD+  (cytoplasm)
   Genes: unknown gene and (Klebsiella_oxytoca_JKo3__.RAST.CDS.198 or Klebsiella_oxytoca_JKo3__.RAST.CDS.4264)

112. 3-hydroxyacyl-CoA dehydratase (3-hydroxydecanoyl-CoA) (ECOAH4), EC 4.2.1.17
   (S)-3-Hydroxydecanoyl-CoA <-> trans-Dec-2-enoyl-CoA + H2O  (cytoplasm)
   Genes: Klebsiella_oxytoca_JKo3__.RAST.CDS.198 or Klebsiella_oxytoca_JKo3__.RAST.CDS.4264

113. 3-hydroxyacyl-CoA dehydrogenase (3-oxododecanoyl-CoA) (HACD5), EC 1.1.1.35
   3-Oxododecanoyl-CoA + H+ + NADH <-> (S)-3-Hydroxydodecanoyl-CoA + NAD+  (cytoplasm)
   Genes: (Klebsiella_oxytoca_JKo3__.RAST.CDS.4264 or Klebsiella_oxytoca_JKo3__.RAST.CDS.198) and unknown gene

114. 3-hydroxyacyl-CoA dehydratase (3-hydroxydodecanoyl-CoA) (ECOAH5), EC 4.2.1.17
   (S)-3-Hydroxydodecanoyl-CoA <-> trans-Dodec-2-enoyl-CoA + H2O  (cytoplasm)
   Genes: Klebsiella_oxytoca_JKo3__.RAST.CDS.198 or Klebsiella_oxytoca_JKo3__.RAST.CDS.4264

115. 3-hydroxyacyl-CoA dehydrogenase (3-oxotetradecanoyl-CoA) (HACD6), EC 1.1.1.35
   3-Oxotetradecanoyl-CoA + H+ + NADH <-> (S)-3-Hydroxytetradecanoyl-CoA + NAD+  (cytoplasm)
   Genes: unknown gene and (Klebsiella_oxytoca_JKo3__.RAST.CDS.198 or Klebsiella_oxytoca_JKo3__.RAST.CDS.4264)

116. 3-hydroxyacyl-CoA dehydratase (3-hydroxytetradecanoyl-CoA) (ECOAH6), EC 4.2.1.17
   (S)-3-Hydroxytetradecanoyl-CoA <-> H2O + trans-Tetradec-2-enoyl-CoA  (cytoplasm)
   Genes: Klebsiella_oxytoca_JKo3__.RAST.CDS.198 or Klebsiella_oxytoca_JKo3__.RAST.CDS.4264

117. 3-hydroxyacyl-CoA dehydrogenase (3-oxohexadecanoyl-CoA) (HACD7), EC 1.1.1.35
   3-oxopalmitoyl-CoA(4-) + H+ + NADH <-> (S)-3-Hydroxyhexadecanoyl-CoA + NAD+  (cytoplasm)
   Genes: unknown gene and (Klebsiella_oxytoca_JKo3__.RAST.CDS.198 or Klebsiella_oxytoca_JKo3__.RAST.CDS.4264)

118. 3-hydroxyacyl-CoA dehydratase (3-hydroxyhexadecanoyl-CoA) (ECOAH7), EC 4.2.1.17
   (S)-3-Hydroxyhexadecanoyl-CoA <-> H2O + trans-Hexadec-2-enoyl-CoA  (cytoplasm)
   Genes: Klebsiella_oxytoca_JKo3__.RAST.CDS.4264 or Klebsiella_oxytoca_JKo3__.RAST.CDS.198

119. 3-hydroxyadipyl-CoA dehydrogenase (NADH) (HADPCOADH3), EC 1.1.1.35
   (3S)-3-Hydroxyadipyl-CoA + NAD+ -> H+ + NADH + 3-Oxoadipyl-CoA  (cytoplasm)
   Genes: (Klebsiella_oxytoca_JKo3__.RAST.CDS.4264 or Klebsiella_oxytoca_JKo3__.RAST.CDS.198) and unknown gene